MapMan bin: Photosynthesis > photophosphorylation > photosystem II > repair and reassembly cycle > photoprotective factor (MPH1)
Species: Oryza sativa Japonica Group
Database: MapMan bin assignment (MapMan store resource 541)
Identifier: 1.1.1.4.5
Parent bin: Photosynthesis > photophosphorylation > photosystem II > repair and reassembly cycle

Genes assigned to this bin (1):
- LOC4329668 (protein MAINTENANCE OF PSII UNDER HIGH LIGHT 1)
